Organism: Lautropia dentalis. Proteins placed by automatic annotation (unreviewed entries).

Sub-pathway: glycolate from 2-phosphoglycolate
Step 1 of 1: phosphoglycolate phosphatase (EC 3.1.3.18). Genes: EHV23_12795 (A0A426FNG4)
  2-phosphoglycolate + H2O = glycolate + phosphate [RHEA:14369]

Pathway: glycolate biosynthesis (organic acid metabolism) in Lautropia dentalis.
